EMBL GEMs Rubellimicrobium mesophilum DSM 19309: Murein Biosynthesis
Organism: Rubellimicrobium mesophilum DSM 19309
11 reactions and 8 genes.
The model file names no subsystems; reactions are grouped by the subsystem or pathway that their identifiers have in BiGG, VMH, KEGG or MetaCyc, so a group may be only a fragment of its pathway.

- H2O + Two linked disacharide pentapeptide and tripeptide murein units (uncrosslinked, middle of chain) -> D-Alanine + Two linked disacharide tetrapeptide and tripeptide murein units (uncrosslinked, middle of chain) in the periplasm. Murein D,D-carboxypeptidase (murein5p3p) (periplasm) (EC 3.4.16.4), encoded by WP_037284086.1.
- 2 Undecaprenyl-diphospho-N-acetylmuramoyl-(N-acetylglucosamine)-L-ala-D-glu-meso-2,6-diaminopimeloyl-D-ala-D-ala [cytosol] -> 2 H+ [cytosol] + 2 Undecaprenyl diphosphate [cytosol] + Two linked disacharide pentapeptide murein units (uncrosslinked, middle of chain) [periplasm]. Murein polymerizing transglycosylase, encoded by WP_037281954.1 or WP_082483551.1 or WP_082483553.1 or WP_082483976.1 or (WP_037281954.1 and WP_037282111.1) or (WP_037282111.1 and WP_082483553.1).
- Two linked disacharide pentapeptide murein units (uncrosslinked, middle of chain) -> D-Alanine + Two disacharide linked murein units, pentapeptide crosslinked tetrapeptide (A2pm->D-ala) (middle of chain) in the periplasm. Murein crosslinking transpeptidase 1A:(A2pm->D-ala) (periplasm), encoded by WP_037281043.1 or WP_037281954.1.
- H2O + Two disacharide linked murein units, pentapeptide crosslinked tetrapeptide (A2pm->D-ala) (middle of chain) -> D-Alanine + Two disacharide linked murein units, tetrapeptide corsslinked tetrapeptide (A2pm->D-ala) (middle of chain) in the periplasm. Murein D,D-carboxypeptidase (murein5px4p) (periplasm) (EC 3.4.16.4), encoded by WP_037284086.1.
- Two linked disacharide pentapeptide murein units (uncrosslinked, middle of chain) -> D-Alanyl-D-alanine + Two disacharide linked murein units, pentapeptide corsslinked tripeptide (A2pm->A2pm) (middle of chain) in the periplasm. Murein crosslinking transpeptidase 1B:(A2pm->A2pm) (periplasm), encoded by WP_037281043.1 or WP_037281954.1.
- H2O + Two disacharide linked murein units, pentapeptide corsslinked tripeptide (A2pm->A2pm) (middle of chain) -> D-Alanyl-D-alanine + Two disacharide linked murein units, tripeptide crosslinked tripeptide (A2pm->A2pm) (middle of chain) in the periplasm. Murein L,D-carboxypeptidase (murein5px3p) (periplasm) (EC 3.4.17.13), no gene assigned.
- H2O + Two linked disacharide pentapeptide murein units (uncrosslinked, middle of chain) -> D-Alanine + Two linked disacharide pentapeptide and tetrapeptide murein units (uncrosslinked, middle of chain) in the periplasm. Murein D,D-carboxypeptidase (murein5p5p) (periplasm) (EC 3.4.16.4), encoded by WP_037284086.1.
- H2O + Two linked disacharide pentapeptide and tetrapeptide murein units (uncrosslinked, middle of chain) -> D-Alanine + Two linked disacharide tetrapeptide murein units (uncrosslinked, middle of chain) in the periplasm. Murein D,D-carboxypeptidase (murein5p4p) (periplasm) (EC 3.4.16.4), encoded by WP_037284086.1.
- Undecaprenyl-diphospho-N-acetylmuramoyl-(N-acetylglucosamine)-L-ala-D-glu-meso-2,6-diaminopimeloyl-D-ala-D-ala [cytosol] + Two linked disacharide pentapeptide murein units (uncrosslinked, middle of chain) [periplasm] -> H+ [cytosol] + Undecaprenyl diphosphate [cytosol] + Three linked disacharide pentapeptide murein units (uncrosslinked, middle of chain) [periplasm]. Murein polymerizing transglycosylase 2 (three linked units), encoded by WP_037281954.1 or WP_082483553.1 or WP_082484645.1 or (WP_037281954.1 and WP_037282111.1) or (WP_037282111.1 and WP_082483553.1).
- Three linked disacharide pentapeptide murein units (uncrosslinked, middle of chain) -> 2 D-Alanine + Three disacharide linked murein units (pentapeptide crosslinked tetrapeptide (A2pm->D-ala) tetrapeptide corsslinked tetrapeptide (A2pm->D-ala)) (middle of chain) in the periplasm. Murein crosslinking transpeptidase 1A:(A2pm->D-ala) (periplasm), encoded by WP_037281043.1 or WP_037281954.1.
- H2O + Three disacharide linked murein units (pentapeptide crosslinked tetrapeptide (A2pm->D-ala) tetrapeptide corsslinked tetrapeptide (A2pm->D-ala)) (middle of chain) -> D-Alanine + Three disacharide linked murein units (tetrapeptide crosslinked tetrapeptide (A2pm->D-ala) & tetrapeptide corsslinked tetrapeptide (A2pm->D-ala)) (middle of chain) in the periplasm. Murein D,D-carboxypeptidase (murein5px4px4p) (periplasm) (EC 3.4.16.4), encoded by WP_037284086.1.

Genes: WP_037281043.1, WP_037281954.1, WP_037284086.1, WP_082483551.1, WP_082483553.1, WP_082483976.1, WP_037282111.1, WP_082484645.1